Ectoine biosynthesis in Streptomyces alboniger

Class: Amine and polyamine biosynthesis. Proteins placed by automatic annotation (unreviewed entries).

Sub-pathway: L-ectoine from L-aspartate 4-semialdehyde
Step 1 of 3: diaminobutyrate--2-oxoglutarate transaminase (EC 2.6.1.76). Genes: ectB (CP975_07885, A0A5J6HDW5)
  L-2,4-diaminobutanoate + 2-oxoglutarate = L-aspartate 4-semialdehyde + L-glutamate [RHEA:11160]
Step 2 of 3: diaminobutyrate acetyltransferase (EC 2.3.1.178). Genes: ectA (CP975_00990, A0A5J6HCI1), ectA (CP975_07880, A0A5J6HGD7)
  L-2,4-diaminobutanoate + acetyl-CoA = (2S)-4-acetamido-2-aminobutanoate + CoA + H(+) [RHEA:16901]
Step 3 of 3: ectoine synthase (EC 4.2.1.108). Genes: ectC (CP975_07890, A0A5J6HG96)
  (2S)-4-acetamido-2-aminobutanoate = L-ectoine + H2O [RHEA:17281]
